Valine, leucine and isoleucine degradation in Paenibacillus oryzae 1DrF 4
Subsystem of EMBL GEMs Paenibacillus oryzae 1DrF 4, a genome-scale metabolic model of Paenibacillus oryzae 1DrF 4. It holds 7 reactions and 6 genes.
The model file names no subsystems; reactions are grouped by the subsystem or pathway that their identifiers have in BiGG, VMH, KEGG or MetaCyc, so a group may be only a fragment of its pathway.

1. 3-hydroxyacyl-CoA dehydratase (3-hydroxyisobutyryl-CoA) (mitochondria) (ECOAH12), EC 4.2.1.17
   H2O + 2-Methylprop-2-enoyl-CoA -> (S)-3-Hydroxyisobutyryl-CoA  (cytosol)

2. 2 Methylprop 2 enoyl CoA  2 Methylbut 2 enoyl CoA (ECOAH9ir), EC 4.2.1.17
   H2O + Trans-2-Methylbut-2-enoyl-CoA <-> (S)-3-Hydroxy-2-methylbutyryl-CoA  (cytosol)

3. 3 hydroxyacyl CoA dehydrogenase  2 Methylacetoacetyl CoA (HACD9), EC 1.1.1.35
   NAD+ + (S)-3-Hydroxy-2-methylbutyryl-CoA <-> H+ + NADH + 2-Methyl-3-acetoacetyl-CoA  (cytosol)
   Genes: WP_068687294.1

4. 2-Methylacetyl-CoA thiolase (MACCOAT), EC 2.3.1.9
   CoA + 2-Methyl-3-acetoacetyl-CoA -> Acetyl-CoA + Propanoyl-CoA  (cytosol)
   Genes: WP_068687295.1

5. 2-oxoisovalerate dehydrogenase (acylating; 4-methyl-2-oxopentaoate) (OIVD1r), EC 1.2.1.25
   4-Methyl-2-oxopentanoate + CoA + NAD+ -> CO2 + NADH + Isovaleryl-CoA  (cytosol)
   Genes: WP_068686591.1 and WP_068686592.1 and WP_068686593.1 and WP_068686594.1

6. 2-oxoisovalerate dehydrogenase (acylating; 3-methyl-2-oxobutanoate) (OIVD2), EC 1.2.1.25
   3-Methyl-2-oxobutanoate + CoA + NAD+ -> CO2 + NADH + Isobutyryl-CoA  (cytosol)
   Genes: WP_068686591.1 and WP_068686592.1 and WP_068686593.1 and WP_068686594.1

7. 2-oxoisovalerate dehydrogenase (acylating; 3-methyl-2-oxopentanoate) (OIVD3), EC 1.2.1.25
   (S)-3-Methyl-2-oxopentanoate + CoA + NAD+ -> CO2 + NADH + 2-Methylbutanoyl-CoA  (cytosol)
   Genes: WP_068686591.1 and WP_068686592.1 and WP_068686593.1 and WP_068686594.1